Phosphatidylglycerol biosynthesis in Ahniella affigens

Class: Phospholipid metabolism. Proteins placed by automatic annotation (unreviewed entries).

Sub-pathway: phosphatidylglycerol from CDP-diacylglycerol
Step 2 of 2: phosphatidylglycerophosphatase (EC 3.1.3.27). Genes: C7S18_22510 (A0A2P1PY56)
  a 1,2-diacyl-sn-glycero-3-phospho-(1'-sn-glycero-3'-phosphate) + H2O = a 1,2-diacyl-sn-glycero-3-phospho-(1'-sn-glycerol) + phosphate [RHEA:33751]
